RNA processing > RNA modification > dihydrouridylation
Citrus clementina, MapMan bin assignment (PLAZA 5.0)

Identifier: 16.5.4
Parent bin: RNA processing > RNA modification
Child terms with annotated genes: RNA processing > RNA modification > dihydrouridylation > tRNA dihydrouridine synthase (4)

RNA processing > RNA modification > dihydrouridylation > tRNA dihydrouridine synthase (4):
LOC18035251, LOC18044886, LOC18037381, LOC18037263
